(R)-pantothenate biosynthesis in Croceimicrobium hydrocarbonivorans

Class: Cofactor biosynthesis. Proteins placed by automatic annotation (unreviewed entries).

Sub-pathway: (R)-pantoate from 3-methyl-2-oxobutanoate
Step 1 of 2: 3-methyl-2-oxobutanoate hydroxymethyltransferase (EC 2.1.2.11). Genes: panB (H4K34_02070, A0A7H0VG04)
  (6R)-5,10-methylene-5,6,7,8-tetrahydrofolate + 3-methyl-2-oxobutanoate + H2O = 2-dehydropantoate + (6S)-5,6,7,8-tetrahydrofolate [RHEA:11824]

Sub-pathway: beta-alanine from L-aspartate
Step 1 of 1: aspartate 1-decarboxylase (EC 4.1.1.11). Genes: panD (H4K34_09635, A0A7H0VJZ8)
  L-aspartate + H(+) = beta-alanine + CO2 [RHEA:19497]

Sub-pathway: (R)-pantothenate from (R)-pantoate and beta-alanine
Step 1 of 1: pantoate--beta-alanine ligase (AMP-forming) (EC 6.3.2.1). Genes: panC (H4K34_09630, A0A7H0VA97)
  (R)-pantoate + beta-alanine + ATP = (R)-pantothenate + AMP + diphosphate + H(+) [RHEA:10912]
